Dopamine biosynthesis in Sinocyclocheilus grahami

Class: Catecholamine biosynthesis. Proteins placed by automatic annotation (unreviewed entries).

Sub-pathway: dopamine from L-tyrosine
Step 1 of 2: tyrosine 3-monooxygenase (EC 1.14.16.2). Genes: th (A0A672N7G9), LOC107587609 (A0A672NAG6), LOC107590157 (A0A672QEE1)
  (6R)-L-erythro-5,6,7,8-tetrahydrobiopterin + L-tyrosine + O2 = (4aS,6R)-4a-hydroxy-L-erythro-5,6,7,8-tetrahydrobiopterin + L-dopa [RHEA:18201]

Not placed at a step:
Other members. Genes: LOC107587609 (A0A672NBP9)
